Protein biosynthesis > ribosome biogenesis > large ribosomal subunit (LSU) > LSU proteome > component RPL39
Sequoiadendron giganteum, MapMan bin assignment (PLAZA 5.0)

Identifier: 17.1.2.1.42
Parent bin: Protein biosynthesis > ribosome biogenesis > large ribosomal subunit (LSU) > LSU proteome

Genes assigned to this bin (1):
- SEGI_23938
